One subsystem of EMBL GEMs Thermosulfidibacter takaii ABI70S6, a genome-scale metabolic model of Thermosulfidibacter takaii ABI70S6: 7 reactions and 5 genes.
The model file names no subsystems; reactions are grouped by the subsystem or pathway that their identifiers have in BiGG, VMH, KEGG or MetaCyc, so a group may be only a fragment of its pathway.

1. Acetyl-CoA synthetase, EC 6.2.1.1
   Acetate + ATP + CoA → Acetyl-CoA + AMP + Diphosphate  (cytosol)
   Genes: WP_068549914.1

2. Acetaldehyde dehydrogenase (acetylating), EC 1.2.1.10
   Acetaldehyde + CoA + NAD+ ⇌ Acetyl-CoA + H+ + NADH  (cytosol)
   Genes: WP_068549097.1 and WP_068549604.1

3. Phosphotransacetylase, EC 2.3.1.8
   Acetyl-CoA + Phosphate ⇌ Acetyl phosphate + CoA  (cytosol)

4. Lactate racemase, EC 5.1.2.1
   L-Lactate ⇌ D-Lactate  (cytosol)

5. Oxaloacetate decarboxylase, EC 4.1.1.3
   H+ + Oxaloacetate → CO2 + Pyruvate  (cytosol)
   Genes: WP_068550139.1

6. Alcohol dehydrogenase  reverse rxn  acetaldehyde   ethanol, EC 1.1.1.71
   Acetaldehyde + H+ + NADH → Ethanol + NAD+  (cytosol)
   Genes: WP_068548787.1

7. Alcohol dehydrogenase (ethanol), EC 1.1.1.71
   Ethanol + NAD+ ⇌ Acetaldehyde + H+ + NADH  (cytosol)
   Genes: WP_068548787.1

Subsystem: Pyruvate metabolism